A KEGG organism pathway
Organism: Orrella dioscoreae (Prokaryotes > Bacteria > Betaproteobacteria > Orrella)
Genes are placed on KEGG's reference pathway by orthology. The organism may not use every step.

Genes:
ODI_R0061: DNA-directed RNA polymerase alpha subunit [K03040; EC 2.7.7.6]
ODI_R0132: DNA-directed RNA polymerase beta subunit [K03043; EC 2.7.7.6]
ODI_R0131: DNA-directed RNA polymerase beta' subunit [K03046; EC 2.7.7.6]
ODI_R2414: DNA-directed RNA polymerase omega subunit [K03060; EC 2.7.7.6]

The pathway described above: RNA polymerase - Orrella dioscoreae
KEGG pathway odi03020
Class: Genetic Information Processing > Transcription
